# DNA replication - Pseudoalteromonas translucida KMM 520
KEGG pathway ptn03030
Organism: Pseudoalteromonas translucida KMM 520 (Prokaryotes > Bacteria > other Gammaproteobacteria > Pseudoalteromonas)
Genes are placed on KEGG's reference pathway by orthology. The organism may not use every step.
Class: Genetic Information Processing > Replication and repair

A complex network of interacting proteins and enzymes is required for DNA replication. Generally, DNA replication follows a multistep enzymatic pathway. At the DNA replication fork, a DNA helicase (DnaB or MCM complex) precedes the DNA synthetic machinery and unwinds the duplex parental DNA in cooperation with the SSB or RPA. On the leading strand, replication occurs continuously in a 5 to 3 direction, whereas on the lagging strand, DNA replication occurs discontinuously by synthesis and joining of short Okazaki fragments. In prokaryotes, the leading strand replication apparatus consists of a DNA polymerase (pol III core), a sliding clamp (beta), and a clamp loader (gamma delta complex). The DNA primase (DnaG) is needed to form RNA primers. Normally, during replication of the lagging-strand DNA template, an RNA primer is removed either by an RNase H or by the 5 to 3 exonuclease activity of DNA pol I, and the DNA ligase joins the Okazaki fragments. In eukaryotes, three DNA polymerases (alpha, delta, and epsilon) have been identified. DNA primase forms a permanent complex with DNA polymerase alpha. PCNA and RFC function as a clamp and a clamp loader. FEN 1 and RNase H1 remove the RNA from the Okazaki fragments and DNA ligase I joins the DNA.

## Genes
* dnaQ (PTRA_a0671): DNA polymerase III subunit epsilon [K02342; EC 2.7.7.7]
* dnaQ (PTRA_a1806): DNA polymerase III subunit epsilon [K02342; EC 2.7.7.7]
* dnaQ (PTRA_a2388): DNA polymerase III subunit epsilon [K02342; EC 2.7.7.7]
* dnaQ (PTRA_a2433): DNA polymerase III subunit epsilon [K02342; EC 2.7.7.7]
* dnaE (PTRA_a2475): DNA polymerase III subunit alpha [K02337; EC 2.7.7.7]
* dnaX (PTRA_a1405): DNA polymerase III subunit gamma/tau [K02343; EC 2.7.7.7]
* holB (PTRA_a2232): DNA polymerase III subunit delta' [K02341; EC 2.7.7.7]
* holA (PTRA_a1183): DNA polymerase III subunit delta [K02340; EC 2.7.7.7]
* holC (PTRA_a2915): DNA polymerase III subunit chi [K02339; EC 2.7.7.7]
* dnaN (PTRA_a0002): DNA polymerase III subunit beta [K02338; EC 2.7.7.7]
* dnaB (PTRA_a2928): replicative DNA helicase [K02314; EC 5.6.2.3]
* dnaG (PTRA_a0374): DNA primase [K02316; EC 2.7.7.101]
* ssb (PTRA_a1422): single-strand DNA-binding protein [K03111]
* ssb (PTRA_a3239): single-strand DNA-binding protein [K03111]
* rnhA (PTRA_a2389): ribonuclease HI [K03469; EC 3.1.26.4]
* rnhB (PTRA_a2477): ribonuclease HII [K03470; EC 3.1.26.4]
* polA (PTRA_a3302): DNA polymerase I [K02335; EC 2.7.7.7]
* ligA (PTRA_a1259): DNA ligase (NAD+) [K01972; EC 6.5.1.2]
